Pentose phosphate pathway in Clostridium homopropionicum DSM 5847

Class: Carbohydrate degradation. Proteins placed by automatic annotation (unreviewed entries).

Sub-pathway: D-glyceraldehyde 3-phosphate and beta-D-fructose 6-phosphate from D-ribose 5-phosphate and D-xylulose 5-phosphate (non-oxidative stage)
Step 2 of 3: transaldolase (EC 2.2.1.2). Genes: tal (CLHOM_24880, A0A0L6Z810)
  D-sedoheptulose 7-phosphate + D-glyceraldehyde 3-phosphate = D-erythrose 4-phosphate + beta-D-fructose 6-phosphate [RHEA:17053]
